# Coenzyme metabolism > chlorophyll metabolism > chlorophyll biosynthesis > protochlorophyllide oxidoreductase (POR) activities

Organism: Acer truncatum
Source: MapMan bin assignment (PLAZA 5.0)

Coenzyme metabolism > chlorophyll metabolism > chlorophyll biosynthesis > protochlorophyllide oxidoreductase (POR) activities > light-dependent POR (2):
Atru.chr6.3012, Atru.chr2.2747

Coenzyme metabolism > chlorophyll metabolism > chlorophyll biosynthesis > protochlorophyllide oxidoreductase (POR) activities > light-dependent POR chaperone (CPP1) (2):
- Atru.chr3.2383
- Atru.chr9.689

Identifier: 7.13.1.4
Parent bin: Coenzyme metabolism > chlorophyll metabolism > chlorophyll biosynthesis
Child terms with annotated genes: Coenzyme metabolism > chlorophyll metabolism > chlorophyll biosynthesis > protochlorophyllide oxidoreductase (POR) activities > light-dependent POR (2); Coenzyme metabolism > chlorophyll metabolism > chlorophyll biosynthesis > protochlorophyllide oxidoreductase (POR) activities > light-dependent POR chaperone (CPP1) (2)
